A KEGG organism pathway
Organism: Nitrospira tepida (Prokaryotes > Bacteria > Nitrospirota > Nitrospira)
The steps and any description are KEGG's general ones. This genome's genes are matched to them by orthology.

[Reactions]
* (S)-Methylmalonyl-CoA <=> (R)-Methylmalonyl-CoA. (R)-Methylmalonyl-CoA <=> (S)-Methylmalonyl-CoA (R02765, EC 5.1.99.1). Catalysed by methylmalonyl-CoA/ethylmalonyl-CoA epimerase: DNFV4_04051.
* (R)-Methylmalonyl-CoA <=> Succinyl-CoA (R00833, EC 5.4.99.2). Catalysed by methylmalonyl-CoA mutase, N-terminal domain: DNFV4_00342.
* 2-Methylcitrate => (Z)-But-2-ene-1,2,3-tricarboxylate. 2-Methylcitrate <=> (Z)-But-2-ene-1,2,3-tricarboxylate + H2O (R04424, EC 4.2.1.79). Catalysed by 2-methylcitrate dehydratase: DNFV4_00335.
* (2S,3R)-3-Hydroxybutane-1,2,3-tricarboxylate <=> Succinate. (2S,3R)-3-Hydroxybutane-1,2,3-tricarboxylate <=> Pyruvate + Succinate (R00409, EC 4.1.3.30). Catalysed by methylisocitrate lyase: DNFV4_00334.
* Propanoyl-CoA <=> Propionyladenylate. Propionyladenylate + CoA <=> AMP + Propanoyl-CoA (R00926, EC 6.2.1.1). Catalysed by acetyl-CoA synthetase: DNFV4_02804, DNFV4_04312.
* Propionyladenylate <=> Propanoate. ATP + Propanoate <=> Diphosphate + Propionyladenylate (R01354, EC 6.2.1.1). Catalysed by acetyl-CoA synthetase: DNFV4_02804, DNFV4_04312.
* Propanoyl-CoA => 2-Oxobutanoate. 2 Oxidized ferredoxin + 2-Oxobutanoate + CoA <=> 2 Reduced ferredoxin + Propanoyl-CoA + CO2 + 2 H+ (R01199, EC 1.2.7.1). Catalysed by pyruvate ferredoxin oxidoreductase alpha subunit: DNFV4_01103, DNFV4_01265; pyruvate ferredoxin oxidoreductase beta subunit: DNFV4_01099, DNFV4_01264; pyruvate ferredoxin oxidoreductase delta subunit: DNFV4_01262; pyruvate ferredoxin oxidoreductase gamma subunit: DNFV4_01100, DNFV4_01263.
* Enzyme N6-(S-propyldihydrolipoyl)lysine => Enzyme N6-(dihydrolipoyl)lysine + Propanoyl-CoA. Propanoyl-CoA + Enzyme N6-(dihydrolipoyl)lysine <=> CoA + Enzyme N6-(S-propyldihydrolipoyl)lysine (R10998, EC 2.3.1.168). Catalysed by 2-oxoisovalerate dehydrogenase E2 component (dihydrolipoyl transacylase): DNFV4_00345.
* Enzyme N6-(dihydrolipoyl)lysine => Enzyme N6-(lipoyl)lysine. Enzyme N6-(dihydrolipoyl)lysine + NAD+ <=> Enzyme N6-(lipoyl)lysine + NADH + H+ (R07618, EC 1.8.1.4). Catalysed by dihydrolipoyl dehydrogenase: DNFV4_02719, DNFV4_04269.
* Propanoate <=> Propanoyl phosphate. ATP + Propanoate <=> ADP + Propanoyl phosphate (R01353, EC 2.7.2.1). Catalysed by acetate kinase: DNFV4_02539.
* Propenoyl-CoA => Propanoyl-CoA. Propanoyl-CoA + NADP+ <=> Propenoyl-CoA + NADPH + H+ (R00919, EC 1.3.1.-). Catalysed by acrylyl-CoA reductase (NADPH): DNFV4_04305.
* Acetyl-CoA => Malonyl-CoA. ATP + Acetyl-CoA + HCO3- <=> ADP + Orthophosphate + Malonyl-CoA (R00742, EC 6.4.1.2). Catalysed by acetyl-CoA carboxylase, biotin carboxylase subunit: DNFV4_02841; acetyl-CoA carboxylase carboxyl transferase subunit alpha: DNFV4_02900; acetyl-CoA carboxylase carboxyl transferase subunit beta: DNFV4_01937; acetyl-CoA carboxylase biotin carboxyl carrier protein: DNFV4_02840.
* Succinate <=> Succinyl-CoA. ATP + Succinate + CoA <=> ADP + Orthophosphate + Succinyl-CoA (R00405, EC 6.2.1.5). Catalysed by succinyl-CoA synthetase alpha subunit: DNFV4_01119; succinyl-CoA synthetase beta subunit: DNFV4_01117.

The pathway described above: Propanoate metabolism - Nitrospira tepida
KEGG pathway nti00640
Class: Metabolism > Carbohydrate metabolism

[Modules complete in this genome]
* Methylcitrate cycle (M00982)
